Organism: Homo sapiens
Source: HumanCyc (gene list; steps from MetaCyc)
The source copy stores no step order; order and directions below are inferred from shared metabolites.

Steps:
1. heparosan-[core protein] => a [heparosan]-containing α-L-iduronate (EC 5.1.3.17)
   enzyme: heparosan-N-sulfate-glucuronate 5-epimerase, encoded by GLCE; located in Golgi membrane
2. a [heparosan]-containing α-L-iduronate + H2O => a [heparan sulfate]-α-D-glucosamine + acetate + H+ (EC 3.1.1.-)
   enzyme: heparan sulfate N-deacetylase, encoded by NDST4, NDST3, NDST2
   enzyme: heparan sulfate N-deacetylase, encoded by NDST1; located in Golgi membrane
3. a [heparan sulfate]-α-D-glucosamine + 3'-phosphoadenylyl-sulfate <=> a [heparan sulfate]-α-D-N-sulfoglucosamine + adenosine 3',5'-bisphosphate (EC 2.8.2.8)
   enzyme: heparan sulfate N-sulfotransferase, encoded by NDST1; located in Golgi membrane
   enzyme: heparan sulfate N-sulfotransferase, encoded by NDST4, NDST3, NDST2
4. a [heparan sulfate]-α-D-N-sulfoglucosamine + 3'-phosphoadenylyl-sulfate => a [heparan sulfate]-α-D-N-sulfoglucosamine 6-O-sulfate + adenosine 3',5'-bisphosphate + H+ (EC 2.8.2.-)
   enzyme: [heparan-sulfate]-6-O-sulfotransferase, encoded by HS6ST1; activated by Protamines; inhibited by L-dithiothreitol; located in Golgi membrane
   enzyme: [heparan-sulfate]-6-O-sulfotransferase, encoded by HS6ST3, HS6ST2; located in Golgi membrane
5. a [heparan sulfate]-α-D-N-sulfoglucosamine 6-O-sulfate + 3'-phosphoadenylyl-sulfate => a [heparan sulfate]-α-D-N-sulfoglucosamine 3,6-O-bissulfate + adenosine 3',5'-bisphosphate + H+ (EC 2.8.2.-)
   enzyme: [heparan sulfate]-α-D-N-sulfoglucosamine-6-O-sulfate 3-O-sulfotransferase, encoded by HS3ST1; located in Golgi lumen
6. a [heparan sulfate]-α-D-N-sulfoglucosamine + 3'-phosphoadenylyl-sulfate => a [heparan sulfate]-α-D-N-sulfoglucosamine 3-O-sulfate + adenosine 3',5'-bisphosphate + H+ (EC 2.8.2.29)
   enzyme: [heparan sulfate]-glucosamine 3-O-sulfotransferase, encoded by HS3ST2; located in Golgi membrane
   follows step 3
7. a [heparan sulfate]-α-D-N-sulfoglucosamine + 3'-phosphoadenylyl-sulfate <=> a [heparan sulfate]-α-D-N-sulfoglucosamine 3-O-sulfate + adenosine 3',5'-bisphosphate + H+ (EC 2.8.2.23)
   enzyme: [heparan sulfate]-α-D-N-sulfoglucosamine 3-O-sulfotransferase, encoded by HS3ST1; located in Golgi lumen
   follows step 3
8. a 3-O-[β-D-GlcA-(1→3)-β-D-Gal-(1→3)-β-D-Gal-(1→4)-β-D-Xyl]-L-seryl-[protein] + UDP-N-acetyl-α-D-glucosamine <=> a 3-O-[α-D-GlcNAc-(1→4)-β-D-GlcA-(1→3)-β-D-Gal-(1→3)-β-D-Gal-(1→4)-β-D-Xyl]-[core protein] + H+ + UDP (EC 2.4.1.223)
   enzyme: glucuronyl-galactosyl-proteoglycan 4-alpha-N-acetylglucosaminyltransferase, encoded by EXTL3
   enzyme: glucuronyl-galactosyl-proteoglycan 4-α-N-acetylglucosaminyltransferase, encoded by EXTL2
9. UDP-α-D-glucuronate + a 3-O-[α-D-GlcNAc-(1→4)-β-D-GlcA-(1→3)-β-D-Gal-(1→3)-β-D-Gal-(1→4)-β-D-Xyl]-[core protein] => a 3-O-[β-D-GlcA-(1→3)-α-D-GlcNAc-(1→4)-β-D-GlcA-(1→3)-β-D-Gal-(1→3)-β-D-Gal-(1→4)-β-D-Xyl]-[core protein] + UDP + H+ (EC 2.4.1.225)
   enzyme: N-acetylglucosaminyl-proteoglycan 4-β-glucuronosyltransferase, encoded by EXT2 + EXT1
10. UDP-N-acetyl-α-D-glucosamine + a 3-O-[β-D-GlcA-(1→3)-α-D-GlcNAc-(1→4)-β-D-GlcA-(1→3)-β-D-Gal-(1→3)-β-D-Gal-(1→4)-β-D-Xyl]-[core protein] <=> a 3-O-[α-D-GlcNAc-(1→4)-β-D-GlcA-(1→3)-α-D-GlcNAc-(1→4)-β-D-GlcA-(1→3)-β-D-Gal-(1→3)-β-D-Gal-(1→4)-β-D-Xyl]-[core protein] + UDP + H+ (EC 2.4.1.224)
   enzyme: glucuronosyl-N-acetylglucosaminyl-proteoglycan 4-α-N-acetylglucosaminyltransferase, encoded by EXT2 + EXT1
   enzyme: N-acetylglucosaminyl-proteoglycan 4-β-glucuronosyltransferase, encoded by EXTL1
11. a [heparosan]-containing α-L-iduronate + 3'-phosphoadenylyl-sulfate => a [heparan-sulfate]-containing 2-O-sulfo-α-L-iduronate + adenosine 3',5'-bisphosphate + H+ (EC 2.8.2.-)
   enzyme: [heparan sulfate]-α-L-iduronate-2-O-sulfotransferase, encoded by HS2ST1
   enzyme: [heparan sulfate]-uronosyl-2-O-sulfotransferase, encoded by HS2ST1; located in Golgi membrane
   follows step 1
12. a [heparan-sulfate]-containing 2-O-sulfo-α-L-iduronate + 3'-phosphoadenylyl-sulfate => a [heparan sulfate] containing α-D-glucosamine 3-sulfate + adenosine 3',5'-bisphosphate + H+ (EC 2.8.2.30)
   enzyme: [heparan sulfate]-glucosamine 3-O-sulfotransferase, encoded by HS3ST3B1, HS3ST3A1; located in Golgi membrane

Genes (22): GLCE, NDST4, NDST3, NDST2, NDST1, HS6ST1, HS6ST3, HS6ST2, HS3ST1, HS3ST2, EXTL3, EXTL2, EXT2, EXT1, EXTL1, HS2ST1, HS3ST3B1, HS3ST3A1, A4GNT, HS3ST4, HS3ST5, HS3ST6

The pathway described above is: heparan sulfate biosynthesis

Identifier: PWY-6558
Pathway class: Glycosaminoglycan Biosynthesis
Part of: superpathway of heparan sulfate biosynthesis
Expected taxonomic range: Metazoa
References: PMID 11489926, 5484472, 15047699, 9151776, 11102866, 12512855, 12213784

Summary (from the reference record of this pathway):
Background

Heparan sulfate is a linear polysaccharide found in all animal tissues. It occurs as a proteoglycan in which two or three heparan sulfate chains are attached to cell surface or extracellular matrix proteins, known as "core proteins". Heparan sulfate binds to diverse protein ligands (known as heparin-binding proteins) and regulates a wide variety of biological activities, including developmental processes, cell adhesion and motility, angiogenesis, blood coagulation and tumour metastasis.

The molecule is built of glycosaminoglycan chains attached to specific serine residues in a core protein. The chains are composed of a simple sugar backbone that is modified to different degrees depending on the cellular conditions. The backbone is built of several types of disaccharide building units with different sulfation patterns and can accomodate over 1,000,000 different sequences built up of up to 200 disaccharide units [PMID 11102866].

The disaccharide building units are composed of a hexose sugar and a uronic acid. The most common repeating unit, which makes up around 50% of the total disaccharide units in heparan sulfate, is composed of β-D-glucuronate linked to N-acetyl-α-D-glucosamine. In other units β-D-glucuronate may be substituted by α-L-iduronate or its sulfated form α-L-iduronate 2-O-sulfate, and N-acetyl-β-D-glucosamine may be sulfated to N-sulfo-D-glucosamine, α-D-N-sulfoglucosamine 6-O-sulfate, a [heparan sulfate]-α-D-N-sulfoglucosamine 3-O-sulfate or a [heparan sulfate]-α-D-N-sulfoglucosamine 3,6-O-bissulfate.

Heparan sulfate chains comprise three different types of domains: S-domains that contain contiguous N-sulfated residues, unmodified N-acetyl-rich regions, and mixed transition zones between the S-domains and the unmodified segments. Only the S-domains have binding capacities for growth factors and other proteins [PMID 11489926]. The structure of heparin is very similar, but its chains are not organized into distinct sulfated and non-sulfated domains [PMID 15047699].

The synthesis of heparan sulfate takes place in the Golgi apparatus, with the exception of the first reaction, the attachemnt of xylose to the core protein, which takes place within the endoplasmic reticulum.

About This Pathway

The synthesis of heparan sulfate begins with the formation of a tetrasaccharide linkage region on the core protein, as described in glycoaminoglycan-protein linkage region biosynthesis. Once the linkage region is synthesized, a key reaction, catalyzed by EXTL2 and EXTL3, adds an N-acetyl-α-D-glucosamine residue to the linkage region tetrasaccharide. This addition is a molecular switch that prevents the synthesis of chondroitin sulfate or dermatan sulfate on the linkage region. The chain is then elongated by the exostosin complex, a bifunctional protein composed of EXT1 and EXT2 units, that can add both β-D-glucuronate and N-acetyl-α-D-glucosamine in an alternating manner to the nascent chain. Once the basic backbone is synthesized, many enzymes alter the structure.

A key enzyme is the bifunctional heparan sulfate N-deacetylase/N-sulfotransferase (4 isoforms are encoded by NDST1, NDST2, NDST3 and NDST4). The enzyme removes the acetyl groups from a [heparan]-N-acetyl-α-D-glucosamine residues in what would become S-regions, and sulfates the free NH2 groups, resulting in a [heparan sulfate]-α-D-N-sulfoglucosamine.

Heparosan-N-sulfate-glucuronate 5-epimerase ( GLCE) converts β-D-glucuronate residues to α-L-iduronate residues. [Heparan sulfate]-uronosyl-2-O-sulfotransferase 1 ( HS2ST1), which interacts with GLCE, transfers a sulfate group to the C2 position of the α-L-iduronate residues.

Finally, a set of 3-O-sulfotransferases and 6-O-sulfotransferases act on the a [heparan sulfate]-α-D-N-sulfoglucosamine residues, resulting in formation of the bi-sulfated forms a [heparan sulfate]-α-D-N-sulfoglucosamine 3-O-sulfate, a [heparan sulfate]-α-D-N-sulfoglucosamine 6-O-sulfate and the triple-sulfated a [heparan sulfate]-α-D-N-sulfoglucosamine 3,6-O-bissulfate residues.
